Organism: Paraburkholderia dinghuensis. Proteins placed by automatic annotation (unreviewed entries).

Sub-pathway: glutathione from L-cysteine and L-glutamate
Step 1 of 2: glutamate--cysteine ligase (EC 6.3.2.2). Genes: gshA (D1Y85_13310, A0A3N6PV93)
  L-cysteine + L-glutamate + ATP = gamma-L-glutamyl-L-cysteine + ADP + phosphate + H(+) [RHEA:13285]
Step 2 of 2: glutathione synthase (EC 6.3.2.3). Genes: gshB (D1Y85_17310, A0A3N6N6S8)
  gamma-L-glutamyl-L-cysteine + glycine + ATP = glutathione + ADP + phosphate + H(+) [RHEA:13557]

Pathway: glutathione biosynthesis (sulfur metabolism) in Paraburkholderia dinghuensis.
